Regulon: LOC106335045 targets
Species: Brassica oleracea
Database: PlantRegMap

Genes with the motif in their promoter (893):
LOC106293185, LOC106320170, LOC106297762, LOC106299726, LOC106298869, LOC106331199, LOC106299479, LOC106293929, LOC106295441, LOC106313401, LOC106337208, LOC106338570, LOC106313186, LOC106322838, LOC106344917, LOC106308938, LOC106310963, LOC106329018, LOC106315614, LOC106312657, LOC106326150, LOC106322924, LOC106298788, LOC106297175, LOC106307689,
LOC106318275, LOC106344661, LOC106301928, LOC106338156, LOC106326556, LOC106330608, LOC106306299, LOC106339129, LOC106304915, LOC106340858, LOC106301938, LOC106333530, LOC106304014, LOC106325170, LOC106328387, LOC106314034, LOC106318065, LOC106324389, LOC106317359, LOC106327294, LOC106310090, LOC106301386, LOC106328093, LOC106306917, LOC106334800,
LOC106320841, LOC106334881, LOC106319287, LOC106330707, LOC106332058, LOC106302045, LOC106302224, LOC106327796, LOC106311383, LOC106316901, LOC106337977, LOC106297548, LOC106314535, LOC106310847, LOC106307088, LOC106318131, LOC106337797, LOC106332915, LOC106320606, LOC106344875, LOC106306334, LOC106307941, LOC106344112, LOC106341616, LOC106304618,
LOC106307348, LOC106330831, LOC106318162, LOC106320783, LOC106334397, LOC106319750, LOC106338264, LOC106329332, LOC106293247, LOC106320426, LOC106335972, LOC106300146, LOC106292266, LOC106306291, LOC106292671, LOC106336460, LOC106342007, LOC106294947, LOC106320104, LOC106339996, LOC106342611, LOC106310828, LOC106301331, LOC106329156, LOC106338597,
LOC106343389, LOC106338402, LOC106332725, LOC106310018, LOC106311090, LOC106305576, LOC106329870, LOC106328161, LOC106313303, LOC106315113, LOC106326798, LOC106334250, LOC106300092, LOC106308790, LOC106330506, LOC106294354, LOC106328751, LOC106334392, LOC106336795, LOC106331881, LOC106331298, LOC106342163, LOC106300690, LOC106335976, LOC106293755,
LOC106340236, LOC106329366, LOC106296648, LOC106324652, LOC106327170, LOC106307623, LOC106311976, LOC106304953, LOC106329534, LOC106343466, LOC106294039, LOC106305536, LOC106311390, LOC106293328, LOC106322165, LOC106343207, LOC106301034, LOC106325485, LOC106343428, LOC106321579, LOC106294739, LOC106305209, LOC106316002, LOC106299236, LOC106344184,
LOC106322908, LOC106309112, LOC106309628, LOC106311746, LOC106293983, LOC106323917, LOC106326248, LOC106327798, LOC106307166, LOC106297068, LOC106307450, LOC106309600, LOC106322374, LOC106317356, TRNAW-CCA, LOC106323135, LOC106305178, LOC106296478, LOC106335907, LOC106299122, TRNAE-UUC, LOC106330666, LOC106294267, LOC106327148, LOC106332364,
LOC106319430, LOC106314816, LOC106339954, LOC106324022, LOC106319679, LOC106322112, LOC106292595, LOC106337198, LOC106310838, LOC106339870, LOC106335477, LOC106337508, LOC106308591, LOC106310305, LOC106319492, LOC106342622, LOC106324030, LOC106340414, LOC106294050, LOC106293457, LOC106307408, LOC106313003, LOC106300511, LOC106300750, LOC106331100,
LOC106302629, LOC106292778, LOC106332773, LOC106344740, LOC106317405, LOC106337470, LOC106344942, LOC106324993, LOC106334437, LOC106302548, LOC106329590, LOC106296149, LOC106337471, LOC106319222, LOC106325786, LOC106329747, LOC106323484, LOC106338410, LOC106342655, LOC106301783, LOC106317872, LOC106326789, LOC106326875, LOC106296939, LOC106332267,
LOC106320003, LOC106308719, LOC106299313, LOC106318046, LOC106323522, orf115d, LOC106328157, LOC106319996, LOC106328656, LOC106335490, LOC106324345, LOC106334916, LOC106324577, LOC106318516, LOC106313578, LOC106322380, LOC106311008, LOC106296347, LOC106314058, LOC106302735, LOC106305244, LOC106313800, LOC106304078, LOC106317780, LOC106325131,
LOC106335653, LOC106316100, LOC106331103, LOC106299314, LOC106301623, LOC106323676, LOC106292503, LOC106319260, LOC106336394, LOC106297149, LOC106293752, LOC106327665, LOC106298474, LOC106293596, LOC106341556, LOC106345049, LOC106313359, LOC106324011, LOC106303236, LOC106295225, LOC106305349, LOC106309401, LOC106302117, LOC106313246, LOC106297710,
LOC106329055, LOC106329557, LOC106313494, LOC106321371, LOC106319141, LOC106338878, LOC106300749, LOC106321436, LOC106307701, LOC106309637, LOC106309166, LOC106333779, LOC106324320, LOC106327808, LOC106342788, LOC106295179, LOC106338830, LOC106323165, LOC106320146, LOC106295835, LOC106312649, LOC106292648, LOC106301091, LOC106334762, LOC106339853,
LOC106339615, LOC106314397, LOC106308378, LOC106315273, LOC106343567, LOC106343100, LOC106309750, LOC106294658, LOC106292257, LOC106293168, LOC106319176, LOC106320252, LOC106336482, LOC106307472, LOC106329962, LOC106329582, LOC106304930, LOC106342594, LOC106317178, LOC106339685, LOC106305807, LOC106315009, LOC106343211, LOC106342958, LOC106294511,
LOC106301439, LOC106295324, LOC106303847, LOC106296191, LOC106339893, LOC106343645, LOC106344296, LOC106316568, LOC106296976, LOC106320626, LOC106326287, LOC106318506, LOC106313804, LOC106308853, LOC106313007, LOC106313912, LOC106304763, LOC106304422, LOC106306013, LOC106337566, LOC106319419, LOC106312790, LOC106344957, LOC106302471, LOC106305434,
LOC106297013, LOC106306628, LOC106328700, LOC106298047, LOC106337883, LOC106308728, LOC106307253, LOC106323980, LOC106294002, LOC106315676, LOC106344334, LOC106330134, LOC106324329, LOC106328769, LOC106304277, LOC106320034, LOC106330990, LOC106311616, LOC106314631, LOC106322850, LOC106334715, LOC106328223, LOC106313495, LOC106298064, LOC106322913,
LOC106311796, LOC106312220, LOC106327078, LOC106335891, LOC106312638, LOC106295558, LOC106319515, LOC106317726, LOC106328012, LOC106318237, LOC106322738, LOC106336856, LOC106324116, LOC106300330, LOC106345037, LOC106295741, LOC106305690, LOC106309311, LOC106301301, LOC106326014, LOC106329451, TRNAQ-CUG, LOC106320530, LOC106340103, LOC106298934,
LOC106344843, LOC106293398, LOC106344823, LOC106310102, LOC106330548, LOC106336665, LOC106312062, LOC106312600, LOC106307526, LOC106307512, LOC106303894, LOC106334930, LOC106324334, LOC106316763, LOC106338070, LOC106316859, LOC106295468, LOC106339046, LOC106329884, LOC106319757, LOC106292732, LOC106306002, LOC106316488, LOC106322903, LOC106309757,
LOC106332312, LOC106297996, LOC106324547, LOC106337334, LOC106315400, LOC106340494, LOC106316949, LOC106303627, LOC106326307, LOC106311608, LOC106320266, LOC106305387, LOC106342534, LOC106315064, LOC106329535, LOC106303174, LOC106334158, LOC106303494, LOC106297302, LOC106296018, LOC106304728, LOC106333650, LOC106329721, LOC106341979, LOC106302796,
LOC106301113, LOC106332736, LOC106345119, LOC106310082, LOC106303071, LOC106334971, LOC106336679, LOC106295416, LOC106330407, LOC106305319, LOC106338672, LOC106306834, LOC106342303, LOC106303069, LOC106310029, LOC106337642, LOC106320276, LOC106323230, LOC106294070, LOC106306323, LOC106343323, LOC106314726, LOC106339840, LOC106338484, LOC106313392,
LOC106324216, LOC106326251, LOC106329972, LOC106314892, LOC106310358, LOC106326542, LOC106336692, LOC106330097, LOC106297922, LOC106302575, LOC106311764, LOC106323799, LOC106320864, LOC106323469, LOC106324914, LOC106308769, LOC106336719, LOC106311703, LOC106307311, LOC106339440, LOC106313542, LOC106318417, LOC106322521, LOC106338326, LOC106296769,
LOC106333477, LOC106303904, LOC106340925, LOC106342875, LOC106296516, LOC106337914, LOC106318853, LOC106305617, LOC106312656, LOC106320077, LOC106342683, LOC106332191, LOC106336728, LOC106306666, LOC106332618, LOC106324252, LOC106323017, LOC106328559, LOC106330687, LOC106321343, LOC106330634, LOC106295444, LOC106293802, LOC106292520, LOC106312087,
LOC106342005, LOC106313658, LOC106316643, LOC106292181, LOC106341805, LOC106320050, LOC106300372, LOC106314546, LOC106316510, LOC106330177, LOC106300677, LOC106337269, LOC106307427, LOC106306185, LOC106305127, LOC106310524, LOC106344558, LOC106336099, LOC106326057, LOC106299848, LOC106329405, LOC106332844, LOC106319394, LOC106295360, LOC106321382,
LOC106337074, LOC106299554, LOC106304076, LOC106342777, LOC106323870, LOC106301088, LOC106306484, LOC106303135, LOC106333839, LOC106296889, LOC106324766, LOC106328713, LOC106324153, LOC106308507, LOC106293773, LOC106293116, LOC106320549, LOC106320039, LOC106316161, LOC106321641, LOC106295140, LOC106308385, LOC106329095, LOC106341253, LOC106300516,
LOC106343279, LOC106331833, LOC106327919, LOC106341442, LOC106311229, LOC106313311, LOC106335334, LOC106342595, LOC106306205, LOC106299100, LOC106307748, LOC106301392, LOC106297092, LOC106305079, LOC106314003, LOC106298489, LOC106327362, LOC106334928, LOC106323119, LOC106330452, LOC106293534, LOC106324942, LOC106306066, LOC106292456, LOC106299101,
LOC106313529, LOC106296083, TRNAV-CAC, LOC106310077, LOC106295064, LOC106304079, LOC106313098, LOC106331863, LOC106337337, LOC106320230, LOC106314022, LOC106303339, LOC106343504, TRNAR-ACG, LOC106297020, LOC106314839, LOC106302552, LOC106294304, LOC106318779, LOC106297757, LOC106334257, LOC106335269, LOC106302337, LOC106301692, LOC106300605,
LOC106303435, LOC106329648, LOC106297172, LOC106297761, LOC106313636, LOC106319379, LOC106308933, LOC106333782, LOC106344621, LOC106293436, LOC106330954, LOC106330518, LOC106308673, LOC106335550, LOC106296063, LOC106298185, LOC106296804, LOC106305158, LOC106331728, LOC106332278, LOC106341020, LOC106313711, LOC106320774, LOC106327252, LOC106320377,
LOC106311375, LOC106338275, LOC106306277, LOC106328374, LOC106336457, LOC106339509, LOC106336391, LOC106314991, LOC106301816, LOC106303084, LOC106316802, LOC106306198, LOC106341112, LOC106303899, LOC106308758, LOC106344657, TRNAR-UCG, LOC106327516, LOC106333200, LOC106342510, LOC106305612, LOC106311089, LOC106325743, LOC106313811, LOC106307525,
LOC106298911, LOC106301951, LOC106310904, LOC106330747, LOC106315362, LOC106317873, LOC106298300, LOC106344867, LOC106340195, LOC106342702, LOC106323023, LOC106336638, LOC106329989, LOC106300370, LOC106344720, LOC106314562, LOC106301978, LOC106327002, LOC106314773, LOC106331107, LOC106309917, LOC106300714, LOC106332064, LOC106296969, LOC106311981,
LOC106322805, LOC106329122, LOC106338400, LOC106311308, LOC106302508, LOC106297830, LOC106294171, LOC106320840, LOC106295588, LOC106300377, LOC106320428, LOC106336010, LOC106307454, LOC106326263, LOC106331506, LOC106312160, LOC106303005, LOC106295382, LOC106303496, LOC106307620, LOC106310951, LOC106309477, LOC106297489, LOC106335411, LOC106295433,
LOC106297609, LOC106318617, LOC106340150, LOC106320634, LOC106334081, LOC106323999, LOC106305794, LOC106336805, LOC106301126, LOC106339847, LOC106294803, LOC106333339, LOC106335560, LOC106300713, LOC106307894, LOC106344967, LOC106308957, LOC106336431, LOC106329601, LOC106321268, LOC106335249, LOC106332794, LOC106315456, LOC106343053, LOC106301032,
LOC106332987, LOC106317733, LOC106302689, LOC106335424, LOC106338571, LOC106302543, LOC106297312, LOC106331240, LOC106297148, LOC106306808, LOC106337300, LOC106328050, LOC106306300, LOC106315935, LOC106340839, LOC106298407, LOC106300168, LOC106334481, LOC106307742, LOC106317729, LOC106303169, LOC106307233, LOC106312189, LOC106337242, LOC106313167,
LOC106299270, LOC106324627, LOC106312448, orf108b, LOC106312969, LOC106312008, LOC106295527, LOC106307510, LOC106324251, LOC106334738, LOC106302191, LOC106298901, LOC106292652, LOC106344918, LOC106311679, LOC106324006, LOC106323672, LOC106341281, LOC106321653, LOC106297495, LOC106305678, LOC106310801, LOC106343050, LOC106298224, LOC106313356,
LOC106342745, LOC106320068, nad2, LOC106344620, LOC106334731, LOC106292803, LOC106342988, LOC106336149, LOC106303427, LOC106299981, LOC106342196, LOC106294557, LOC106341576, LOC106309620, LOC106335517, LOC106304196, LOC106292973, LOC106306340, ccmFN1, LOC106315293, LOC106330650, LOC106319543, LOC106338803, LOC106304313, LOC106328098,
LOC106318717, LOC106330375, LOC106342339, LOC106310378, LOC106330501, LOC106334445, LOC106313321, LOC106340734, LOC106327098, LOC106312655, LOC106326842, LOC106294608, LOC106292759, LOC106298357, LOC106331360, LOC106311878, LOC106292314, LOC106327382, LOC106334287, LOC106322198, LOC106299512, LOC106319162, LOC106317874, LOC106292721, LOC106314855,
LOC106313290, LOC106335991, LOC106321011, LOC106333073, LOC106309599, LOC106313669, LOC106335622, LOC106295413, LOC106324069, LOC106330026, LOC106297351, LOC106309206, LOC106320883, LOC106305599, nad9, LOC106327869, LOC106337211, LOC106312046, LOC106339976, LOC106309901, LOC106294546, LOC106338279, LOC106325167, LOC106326878, LOC106293322,
LOC106301930, LOC106315198, LOC106334315, LOC106296625, LOC106335668, LOC106344731, LOC106302500, LOC106341666, LOC106295904, LOC106319416, LOC106303910, LOC106327032, LOC106328740, LOC106309072, LOC106343639, LOC106292819, LOC106304693, LOC106324335
